Tetrahydrofolate biosynthesis in Fusarium mexicanum

Class: Cofactor biosynthesis. Proteins placed by automatic annotation (unreviewed entries).

Sub-pathway: 4-aminobenzoate from chorismate
Step 1 of 2: aminodeoxychorismate synthase (EC 2.6.1.85). Genes: FMEXI_2385 (A0A8H5JDN7), FMEXI_410 (A0A8H5JMU5)
  chorismate + L-glutamine = 4-amino-4-deoxychorismate + L-glutamate [RHEA:11672]

Sub-pathway: 7,8-dihydrofolate from 2-amino-4-hydroxy-6-hydroxymethyl-7,8-dihydropteridine diphosphate and 4-aminobenzoate
Step 1 of 2: dihydropteroate synthase (EC 2.5.1.15); 2-amino-4-hydroxy-6-hydroxymethyldihydropteridine diphosphokinase (EC 2.7.6.3); dihydroneopterin aldolase (EC 4.1.2.25). Genes: FMEXI_8553 (A0A8H5MT30)
  (7,8-dihydropterin-6-yl)methyl diphosphate + 4-aminobenzoate = 7,8-dihydropteroate + diphosphate [RHEA:19949]
  6-hydroxymethyl-7,8-dihydropterin + ATP = (7,8-dihydropterin-6-yl)methyl diphosphate + AMP + H(+) [RHEA:11412]
  7,8-dihydroneopterin = 6-hydroxymethyl-7,8-dihydropterin + glycolaldehyde [RHEA:10540]
